A KEGG organism pathway
Organism: Burkholderia sp. YI23 (Prokaryotes > Bacteria > Betaproteobacteria > Burkholderia)
Projected from a reference pathway through KEGG orthologs, so not all of it need apply to this organism.

Reactions
* Propenoyl-CoA <=> 3-Hydroxypropionyl-CoA. 3-Hydroxypropionyl-CoA <=> Propenoyl-CoA + H2O (R03045, EC 4.2.1.17). Catalysed by enoyl-CoA hydratase: BYI23_A023040, BYI23_C008090.
* 3-Oxopropanoate => Acetyl-CoA. 3-Oxopropanoate + CoA + NAD+ <=> Acetyl-CoA + CO2 + NADH + H+ (R00705, EC 1.2.1.18, 1.2.1.27). Catalysed by malonate-semialdehyde dehydrogenase (acetylating) / methylmalonate-semialdehyde dehydrogenase: BYI23_D009850, BYI23_B007200.
* 3-Oxopropanoate => Acetyl-CoA. 3-Oxopropanoate + CoA + NADP+ <=> Acetyl-CoA + CO2 + NADPH + H+ (R00706, EC 1.2.1.18). Catalysed by malonate-semialdehyde dehydrogenase (acetylating) / methylmalonate-semialdehyde dehydrogenase: BYI23_D009850, BYI23_B007200.
* (R)-Methylmalonyl-CoA <=> Succinyl-CoA (R00833, EC 5.4.99.2). Catalysed by methylmalonyl-CoA mutase: BYI23_B001320.
* Oxaloacetate + Propanoyl-CoA <=> 2-Methylcitrate. 2-Methylcitrate + CoA <=> Propanoyl-CoA + Oxaloacetate + H2O (R00931, EC 2.3.3.5). Catalysed by 2-methylcitrate synthase: BYI23_B009450, BYI23_B011910.
* 2-Methylcitrate => (Z)-But-2-ene-1,2,3-tricarboxylate. 2-Methylcitrate <=> (Z)-But-2-ene-1,2,3-tricarboxylate + H2O (R04424, EC 4.2.1.79). Catalysed by 2-methylcitrate dehydratase: BYI23_B009460, BYI23_B011930.
* (Z)-But-2-ene-1,2,3-tricarboxylate <=> (2S,3R)-3-Hydroxybutane-1,2,3-tricarboxylate. (2S,3R)-3-Hydroxybutane-1,2,3-tricarboxylate <=> (Z)-But-2-ene-1,2,3-tricarboxylate + H2O (R04425, EC 4.2.1.99). Catalysed by aconitate hydratase 2 / 2-methylisocitrate dehydratase: BYI23_C008500.
* (2S,3R)-3-Hydroxybutane-1,2,3-tricarboxylate <=> Succinate. (2S,3R)-3-Hydroxybutane-1,2,3-tricarboxylate <=> Pyruvate + Succinate (R00409, EC 4.1.3.30). Catalysed by methylisocitrate lyase: BYI23_B009440.
* Propanoyl-CoA <=> Propionyladenylate. Propionyladenylate + CoA <=> AMP + Propanoyl-CoA (R00926, EC 6.2.1.1, 6.2.1.17). Catalysed by acetyl-CoA synthetase: BYI23_A009340, BYI23_D005770, BYI23_B010190, BYI23_D013080; propionyl-CoA synthetase: BYI23_A018090.
* Propionyladenylate <=> Propanoate. ATP + Propanoate <=> Diphosphate + Propionyladenylate (R01354, EC 6.2.1.1, 6.2.1.17). Catalysed by acetyl-CoA synthetase: BYI23_A009340, BYI23_D005770, BYI23_B010190, BYI23_D013080; propionyl-CoA synthetase: BYI23_A018090.
* Propanoate <=> Propanoyl-CoA. ATP + Propanoate + CoA <=> ADP + Orthophosphate + Propanoyl-CoA (R00920, EC 6.2.1.13). Catalysed by acetate---CoA ligase (ADP-forming): BYI23_C004550.
* Propanoyl phosphate <=> Propanoyl-CoA. Propanoyl-CoA + Orthophosphate <=> Propanoyl phosphate + CoA (R00921, EC 2.3.1.8). Catalysed by phosphate acetyltransferase: BYI23_D002720, BYI23_C010430.
* Enzyme N6-(dihydrolipoyl)lysine => Enzyme N6-(lipoyl)lysine. Enzyme N6-(dihydrolipoyl)lysine + NAD+ <=> Enzyme N6-(lipoyl)lysine + NADH + H+ (R07618, EC 1.8.1.4). Catalysed by dihydrolipoyl dehydrogenase: BYI23_D010890, BYI23_B014740, BYI23_B007170, BYI23_A016170, BYI23_A009060.
* Propanoate <=> Propanoyl-CoA. Acetyl-CoA + Propanoate <=> Acetate + Propanoyl-CoA (R00928, EC 2.8.3.1). Catalysed by propionate CoA-transferase: BYI23_B005560, BYI23_D000790, BYI23_D000830, BYI23_C000770, BYI23_C000780.
* Propanoate <=> Propanoyl phosphate. ATP + Propanoate <=> ADP + Propanoyl phosphate (R01353, EC 2.7.2.1). Catalysed by acetate kinase: BYI23_D002730.
* Propenoyl-CoA => Propanoyl-CoA. Propanoyl-CoA + NADP+ <=> Propenoyl-CoA + NADPH + H+ (R00919, EC 1.3.1.-). Catalysed by acrylyl-CoA reductase (NADPH): BYI23_B005200.
* 3-Oxopropanoate <=> beta-Alanine. L-Alanine + 3-Oxopropanoate <=> Pyruvate + beta-Alanine (R00907, EC 2.6.1.18). Catalysed by beta-alanine--pyruvate transaminase: BYI23_B008820.
* beta-Alanine <=> 3-Oxopropanoate. beta-Alanine + 2-Oxoglutarate <=> 3-Oxopropanoate + L-Glutamate (R00908, EC 2.6.1.19). Catalysed by 4-aminobutyrate aminotransferase: BYI23_B009980.
* Acetyl-CoA => Malonyl-CoA. ATP + Acetyl-CoA + HCO3- <=> ADP + Orthophosphate + Malonyl-CoA (R00742, EC 6.4.1.2). Catalysed by acetyl-CoA carboxylase, biotin carboxylase subunit: BYI23_A022410; acetyl-CoA carboxylase carboxyl transferase subunit alpha: BYI23_A017320; acetyl-CoA carboxylase carboxyl transferase subunit beta: BYI23_B011690; acetyl-CoA carboxylase biotin carboxyl carrier protein: BYI23_A022400.
* (S)-Methylmalonate semialdehyde => Propanoyl-CoA. (S)-Methylmalonate semialdehyde + CoA + NAD+ <=> Propanoyl-CoA + CO2 + NADH + H+ (R00935, EC 1.2.1.27). Catalysed by malonate-semialdehyde dehydrogenase (acetylating) / methylmalonate-semialdehyde dehydrogenase: BYI23_D009850, BYI23_B007200.
* Succinate <=> Succinyl-CoA. ATP + Succinate + CoA <=> ADP + Orthophosphate + Succinyl-CoA (R00405, EC 6.2.1.5). Catalysed by succinyl-CoA synthetase alpha subunit: BYI23_A004530, BYI23_B010430; succinyl-CoA synthetase beta subunit: BYI23_A004520, BYI23_B010420.
* Glycerone phosphate => Methylglyoxal. Glycerone phosphate <=> Methylglyoxal + Orthophosphate (R01016, EC 4.2.3.3). Catalysed by methylglyoxal synthase: BYI23_A008400.
* (S)-Lactate <=> Lactoyl-CoA. Lactoyl-CoA + Propanoate <=> (S)-Lactate + Propanoyl-CoA (R01449, EC 2.8.3.1). Catalysed by propionate CoA-transferase: BYI23_B005560, BYI23_D000790, BYI23_D000830, BYI23_C000770, BYI23_C000780.

Compounds on the reference map, across all species
Acetyl-CoA; Succinate; Thiamin diphosphate; Malonyl-CoA; Succinyl-CoA; beta-Alanine; Propanoyl-CoA; 2-Oxobutanoate; Glycerone phosphate; Propanoate; (S)-Lactate; 3-Oxopropanoate; (S)-Lactaldehyde; Propanal; Acrylic acid; Methylglyoxal; Propane-1,2-diol; (S)-Methylmalonyl-CoA; Propynoate; Lactoyl-CoA; Propenoyl-CoA; 3-Hydroxypropanoate; (R)-Methylmalonyl-CoA; Methylmalonate; 2-Methylcitrate; beta-Alanyl-CoA; Propanoyl phosphate; (Z)-But-2-ene-1,2,3-tricarboxylate; (2S,3R)-3-Hydroxybutane-1,2,3-tricarboxylate; Hydroxyacetone; 3-Hydroxypropionyl-CoA; Propane-1-ol; Propionyladenylate; 2-Hydroxybutanoic acid; 3-Oxopropionyl-CoA; (S)-Methylmalonate semialdehyde; Enzyme N6-(lipoyl)lysine; Enzyme N6-(dihydrolipoyl)lysine; 2-(alpha-Hydroxypropyl)thiamine diphosphate; Enzyme N6-(S-propyldihydrolipoyl)lysine; 2-Methyl-trans-aconitate

The pathway described above: Propanoate metabolism - Burkholderia sp. YI23
KEGG pathway byi00640
Class: Metabolism > Carbohydrate metabolism

Modules complete in this genome
* Methylcitrate cycle (M00982)

Related pathways
* Glycolysis / Gluconeogenesis; Citrate cycle (TCA cycle); Glycine, serine and threonine metabolism; Cysteine and methionine metabolism; Valine, leucine and isoleucine degradation; beta-Alanine metabolism; Pyruvate metabolism; C5-Branched dibasic acid metabolism; Pantothenate and CoA biosynthesis
